(R,R)-butane-2,3-diol biosynthesis in Enterococcus dispar ATCC 51266

Class: Polyol metabolism. Proteins placed by automatic annotation (unreviewed entries).

Sub-pathway: (R,R)-butane-2,3-diol from pyruvate
Step 2 of 3: acetolactate decarboxylase (EC 4.1.1.5). Genes: OMK_00760 (S0KR01)
  (2S)-2-acetolactate + H(+) = (R)-acetoin + CO2 [RHEA:21580]
